Organism: Lolium perenne
Source: MapMan bin assignment (PLAZA 5.0)

Piccolo module (5):
V3.Lp_chr4_0G26690, V3.Lp_chr4_0G5470, V3.Lp_chr2_0G4436, V3.Lp_chr2_0G4440, V3.Lp_chr5_0G10778

Assembly platform (3):
V3.Lp_chr1_0G19846, V3.Lp_chr2_0G3598, V3.Lp_chr3_0G12704

TINTIN module (2):
V3.Lp_chr2_0G1584, V3.Lp_chr1_0G17416

Helicase component RVB (4):
V3.Lp_chr1_0G9906, V3.Lp_chr2_0G6080, V3.Lp_chr3_0G18336, V3.Lp_chr4_0G7274

Module shared with complexes (4):
V3.Lp_chr1_0G15480, V3.Lp_chr5_0G18382, V3.Lp_chr5_0G8004, V3.Lp_chr7_0.1G712

MapMan bin: Chromatin organisation > post-translational histone modification > histone acetylation > NuA4 histone acetyltransferase complex
Identifier: 12.3.1.1
Parent bin: Chromatin organisation > post-translational histone modification > histone acetylation
Child terms with annotated genes: Chromatin organisation > post-translational histone modification > histone acetylation > NuA4 histone acetyltransferase complex > Piccolo module (5); Chromatin organisation > post-translational histone modification > histone acetylation > NuA4 histone acetyltransferase complex > assembly platform (3); Chromatin organisation > post-translational histone modification > histone acetylation > NuA4 histone acetyltransferase complex > TINTIN module (2); Chromatin organisation > post-translational histone modification > histone acetylation > NuA4 histone acetyltransferase complex > helicase component RVB (4); Chromatin organisation > post-translational histone modification > histone acetylation > NuA4 histone acetyltransferase complex > module shared with NuA4/SWR1 complexes (4)
